# Pyruvate metabolism - Candidatus Megaera endosymbiont of Mesostigma viride
KEGG pathway menm00620
Organism: Candidatus Megaera endosymbiont of Mesostigma viride (Prokaryotes > Bacteria > Alphaproteobacteria > Megaera)
Derived from the reference map by orthology, which does not show that the pathway is active here.
Class: Metabolism > Carbohydrate metabolism

## Pyruvate oxidation, pyruvate => acetyl-CoA (module M00307, complete in this genome)
Step 1: Pyruvate + Thiamin diphosphate => 2-(alpha-Hydroxyethyl)thiamine diphosphate. Pyruvate + Thiamin diphosphate <=> 2-(alpha-Hydroxyethyl)thiamine diphosphate + CO2 (R00014, EC 1.2.4.1). Catalysed by pyruvate dehydrogenase E1 component subunit alpha: pdhA (LF888_01155); pyruvate dehydrogenase E1 component subunit beta: LF888_01160.
Step 2: 2-(alpha-Hydroxyethyl)thiamine diphosphate + Enzyme N6-(lipoyl)lysine <=> [Dihydrolipoyllysine-residue acetyltransferase] S-acetyldihydrolipoyllysine + Thiamin diphosphate (R03270, EC 1.2.4.1). Catalysed by pyruvate dehydrogenase E1 component subunit alpha: pdhA; pyruvate dehydrogenase E1 component subunit beta: LF888_01160.
Step 3: [Dihydrolipoyllysine-residue acetyltransferase] S-acetyldihydrolipoyllysine <=> Acetyl-CoA + Enzyme N6-(dihydrolipoyl)lysine. Acetyl-CoA + Enzyme N6-(dihydrolipoyl)lysine <=> CoA + [Dihydrolipoyllysine-residue acetyltransferase] S-acetyldihydrolipoyllysine (R02569, EC 2.3.1.12). Catalysed by pyruvate dehydrogenase E2 component (dihydrolipoyllysine-residue acetyltransferase): LF888_01165.
- Alternative to steps 1-3: Pyruvate => Acetyl-CoA. Pyruvate + CoA + NAD+ <=> Acetyl-CoA + CO2 + NADH + H+ (R00209, EC 1.2.1.104). Catalysed by pyruvate dehydrogenase E1 component subunit alpha: pdhA; pyruvate dehydrogenase E1 component subunit beta: LF888_01160; dihydrolipoyl dehydrogenase: lpdA (LF888_01170), lpdA (LF888_02520); pyruvate dehydrogenase E2 component (dihydrolipoyllysine-residue acetyltransferase): LF888_01165.
Step 4: Enzyme N6-(dihydrolipoyl)lysine <=> Enzyme N6-(lipoyl)lysine. Enzyme N6-(dihydrolipoyl)lysine + NAD+ <=> Enzyme N6-(lipoyl)lysine + NADH + H+ (R07618, EC 1.8.1.4). Catalysed by dihydrolipoyl dehydrogenase: lpdA.

## CAM (Crassulacean acid metabolism), light (module M00169, complete in this genome)
Step 1: (S)-Malate <=> Pyruvate + CO2. (S)-Malate + NADP+ <=> Pyruvate + CO2 + NADPH + H+ (R00216, EC 1.1.1.40). Catalysed by malate dehydrogenase (oxaloacetate-decarboxylating)(NADP+): LF888_02865.
Step 2: Pyruvate <=> Phosphoenolpyruvate. ATP + Pyruvate + Orthophosphate <=> AMP + Phosphoenolpyruvate + Diphosphate (R00206, EC 2.7.9.1). Catalysed by pyruvate, orthophosphate dikinase: ppdK (LF888_01760).

## Further reactions
- Oxaloacetate <=> (S)-Malate. (S)-Malate + NAD+ <=> Oxaloacetate + NADH + H+ (R00342, EC 1.1.1.37). Catalysed by malate dehydrogenase: mdh (LF888_04305).
- Acetyl-CoA => Acetoacetyl-CoA. 2 Acetyl-CoA <=> CoA + Acetoacetyl-CoA (R00238, EC 2.3.1.9). Catalysed by acetyl-CoA C-acetyltransferase: LF888_01030.
- (S)-Malate <=> Fumarate. (S)-Malate <=> Fumarate + H2O (R01082, EC 4.2.1.2). Catalysed by fumarate hydratase, class II: fumC (LF888_01180).

## Modules complete in this genome
- Pyruvate oxidation, pyruvate => acetyl-CoA (M00307)
- CAM (Crassulacean acid metabolism), light (M00169)
